Gut microbiome atlas model msp_1255: Cysteine and methionine metabolism
Organism: unclassified Faecalibacterium (metagenomic species pangenome msp_1255)
25 reactions.
The model file names no subsystems; reactions are grouped by the subsystem or pathway that their identifiers have in BiGG, VMH, KEGG or MetaCyc, so a group may be only a fragment of its pathway.

reaction | equation | compartment | EC | gene rule | PMID
serine O-acetyltransferase | Acetyl-CoA + L-Serine => CoA + O-Acetyl-L-serine | cytosol | 2.3.1.30 | - | -
O3-Acetyl-L-serine acetate-lyase (adding hydrogen sulfide) | H2S + O-Acetyl-L-serine => Acetate + H+ + L-Cysteine | cytosol | 2.5.1.47, 2.5.1.65, 4.2.99.8 | - | -
O-Acetyl-L-homoserine succinate-lyase (adding cysteine) | L-Cysteine + O-Acetyl-L-homoserine <=> Acetate + Cystathionine | cytosol | 2.5.1.49, 4.2.99.9 | - | -
L-Cysteine L-homocysteine-lyase (deaminating) | H2O + L-Cysteine => NH3 + Pyruvate + H2S | cytosol | 4.1.99.1, 4.4.1.1, 4.4.1.8 | - | -
L-Cystine Lysteine-lyase (deaminating) | H2O + L-Cystine <=> NH3 + Pyruvate + Thiocysteine | cytosol | 4.4.1.1, 4.4.1.8 | - | -
O-Acetyl-L-homoserine acetate-lyase (adding methanethiol) | H2S + O-Acetyl-L-homoserine => Acetate + H+ + Homocysteine | cytosol | 2.5.1.49, 4.2.99.8, 4.2.99.10 | - | -
S-Adenosyl-L-methionine:L-homocysteine S-methyltransferase | S-Adenosyl-L-methionine + Homocysteine => S-Adenosyl-homocysteine + L-Methionine + H+ | cytosol | 2.1.1.10 | - | -
S-Adenosyl-L-homocysteine homocysteinylribohydrolase | H2O + S-Adenosyl-homocysteine <=> Adenine + S-Ribosylhomocysteine | cytosol | 3.2.2.9 | - | -
Methylthioadenosine methylthioribohydrolase | H2O + 5-Methylthioadenosine <=> Adenine + 5-Methylthio-D-ribose | cytosol | 3.2.2.16, 3.2.2.9 | - | -
ATP:L-methione S-adenosyltransferase | H2O + ATP + L-Methionine <=> Phosphate + PPi + S-Adenosyl-L-methionine | cytosol | 2.5.1.6 | - | -
S-Adenosyl-L-methionine:DNA (cytosine-5-)-methyltransferase | S-Adenosyl-L-methionine + DNA cytosine => S-Adenosyl-homocysteine + H+ + DNA 5-methylcytosine | cytosol | 2.1.1.37 | - | -
L-Methionine methanethiol-lyase (deaminating) | H2O + L-Methionine <=> NH3 + 2-Oxobutyrate + MTTL | cytosol | 4.4.1.11 | - | -
5-Methyltetrahydrofolate:L-homocysteine S-methyltransferase | 5-Methyltetrahydrofolate + Homocysteine => L-Methionine + Tetrahydrofolate | cytosol | 2.1.1.13, 2.1.1.14 | - | -
O-Succinyl-L-homoserine succinate-lyase (adding cysteine) | H2S + O-Succinyl-L-homoserine => Succinate + H+ + Homocysteine | cytosol | 2.5.1.48, 4.2.99.9, 2.5.1.- | - | -
L-Cysteine:2-oxoglutarate aminotransferase | 2-Oxoglutarate + L-Cysteine <=> L-Glutamate + Mercaptopyruvate | cytosol | 2.6.1.3, 2.6.1.1 | - | -
L-Cysteate:2-oxoglutarate aminotransferase | 2-Oxoglutarate + L-Cysteate <=> L-Glutamate + 3-Sulfopyruvate | cytosol | 2.6.1.1 | - | -
3-Sulfino-L-alanine:2-oxoglutarate aminotransferase | L-Glutamate + 3-Sulfinopyruvate => 2-Oxoglutarate + 3-Sulfinoalanine | cytosol | 2.6.1.1 | - | -
(R)-2-Hydroxyacid:NAD+ oxidoreductase | NADH + H+ + 3-Sulfopyruvate => NAD + (S)-3-Sulfolactate | cytosol | 1.1.1.272 | - | -
L-Serine hydro-lyase (deaminating) | L-Serine <=> H2O + Dehydroalanine | cytosol | 4.3.1.17 | - | -
Acetyl-CoA:L-homoserine O-acetyltransferase | Acetyl-CoA + L-Homoserine => CoA + O-Acetyl-L-homoserine | cytosol | 2.3.1.31 | - | -
O-Acetyl-L-homoserine acetate-lyase (adding methanethiol) | H2S2O3 + O-Acetyl-L-homoserine + trdrd => Acetate + Sulfite + Homocysteine + trdox | cytosol | 2.5.1.49 | - | -
Succinyl-CoA:L-homoserine O-succinyltransferase | Succinyl-CoA + L-Homoserine => CoA + O-Succinyl-L-homoserine | cytosol | 2.3.1.46 | - | -
O-Succinyl-L-homoserine succinate-lyase (adding cysteine) | H2O + O-Succinyl-L-homoserine => NH3 + Succinate + H+ + 2-Oxobutyrate | cytosol | 2.5.1.48, 4.2.99.9 | - | -
S-Adenosylmethioninamine:putrescine 3-aminopropyltransferase | Putrescine + S-Adenosylmethioninamine => H+ + 5-Methylthioadenosine + Spermidine | cytosol | 2.5.1.16 | - | -
S-Adenosylmethioninamine:putrescine 3-aminopropyltransferase | Spermidine + S-Adenosylmethioninamine => H+ + 5-Methylthioadenosine + Spermine | cytosol | 2.5.1.16, 2.5.1.22 | - | -